A KEGG organism pathway
Organism: Solenopsis invicta (red fire ant) (Eukaryotes > Animals > Insects > Hymenoptera)
Genes are placed on KEGG's reference pathway by orthology. The organism may not use every step.

[Reaction sequence 1 (genes listed for only part of it)]
1) Ammonia => L-Glutamine. ATP + L-Glutamate + Ammonia <=> ADP + Orthophosphate + L-Glutamine (R00253, EC 6.3.1.2). Catalysed by glutamine synthetase: Gs2 (105198621).
2) L-Glutamine => Carbamoyl phosphate. 2 ATP + L-Glutamine + HCO3- + H2O <=> 2 ADP + Orthophosphate + L-Glutamate + Carbamoyl phosphate (R00575, EC 6.3.5.5). Catalysed by carbamoyl-phosphate synthase / aspartate carbamoyltransferase / dihydroorotase: rudimentary (105197003).
3) Carbamoyl phosphate => L-Citrulline. Reaction R01398. No gene is listed for this step.
4) L-Citrulline => N-(L-Arginino)succinate. ATP + L-Citrulline + L-Aspartate <=> AMP + Diphosphate + N-(L-Arginino)succinate (R01954, EC 6.3.4.5). Catalysed by argininosuccinate synthase: Ass (105201597).
5) N-(L-Arginino)succinate => L-Arginine. N-(L-Arginino)succinate <=> Fumarate + L-Arginine (R01086, EC 4.3.2.1). Catalysed by argininosuccinate lyase: Argl (105201255).
6) L-Arginine => CO2 + Ammonia. Reaction R13308. No gene is listed for this step.

[Further reactions]
* N-Acetylornithine => L-Ornithine. N-Acetylornithine + H2O <=> Acetate + L-Ornithine (R00669, EC 3.5.1.14). Catalysed by aminoacylase: 105207857.
* L-Arginine => L-Ornithine + Urea. L-Arginine + H2O <=> L-Ornithine + Urea (R00551, EC 3.5.3.1). Catalysed by arginase: arg (105201080).
* L-Glutamate <=> Ammonia. L-Glutamate + NAD+ + H2O <=> 2-Oxoglutarate + Ammonia + NADH + H+ (R00243, EC 1.4.1.3). Catalysed by glutamate dehydrogenase (NAD(P)+): Gdh (105196563).
* L-Glutamate <=> Ammonia. L-Glutamate + NADP+ + H2O <=> 2-Oxoglutarate + Ammonia + NADPH + H+ (R00248, EC 1.4.1.3). Catalysed by glutamate dehydrogenase (NAD(P)+): Gdh.
* L-Arginine <=> L-Citrulline. 2 L-Arginine + 4 Oxygen + 3 NADPH + 3 H+ <=> 2 Nitric oxide + 2 L-Citrulline + 3 NADP+ + 4 H2O (R00557, EC 1.14.13.39). Catalysed by nitric-oxide synthase, brain: Nos (105200228).
* L-Glutamine => Ammonia. L-Glutamine + H2O <=> L-Glutamate + Ammonia (R00256, EC 3.5.1.2, 6.3.5.5). Catalysed by glutaminase: GLS (105203803); carbamoyl-phosphate synthase / aspartate carbamoyltransferase / dihydroorotase: rudimentary.
* 2-Oxoglutarate => L-Glutamate. L-Alanine + 2-Oxoglutarate <=> Pyruvate + L-Glutamate (R00258, EC 2.6.1.2). Catalysed by alanine transaminase: 105202383, 105202385, 105202386.
* 2-Oxoglutarate => L-Glutamate. L-Aspartate + 2-Oxoglutarate <=> Oxaloacetate + L-Glutamate (R00355, EC 2.6.1.1). Catalysed by aspartate aminotransferase, cytoplasmic: Got1 (105200828); aspartate aminotransferase, mitochondrial: Got2 (105207681).

The pathway described above: Arginine biosynthesis - Solenopsis invicta (red fire ant)
KEGG pathway soc00220
Class: Metabolism > Amino acid metabolism
